Ubiquinone biosynthesis monooxygenase COQ6 (Ubiquinone biosynthesis monooxygenase COQ6, mitochondrial, COQ6, UniProt F1MQ68)

Organism: Bos taurus
EC: 1.14.13.-

Function
FAD-dependent monooxygenase required for the C5-ring hydroxylation during ubiquinone biosynthesis. Catalyzes the hydroxylation of 3-polyprenyl-4-hydroxybenzoic acid to 3-polyprenyl-4,5-dihydroxybenzoic acid. The electrons required for the hydroxylation reaction may be funneled indirectly from NADPH via a ferredoxin/ferredoxin reductase system to COQ6.

Reactions catalysed
2-Hexaprenyl-6-methoxyphenol + Oxygen => 2-Hexaprenyl-6-methoxy-1,4-benzoquinone + Water